Carbohydrate-active enzymes of one genome, by CAZy family (locus or protein name [GenBank protein]).
Glycoside Hydrolases (GH) in 36 proteins; GlycosylTransferases (GT) in 52 proteins; Carbohydrate Esterases (CE) in 13 proteins; Auxiliary Activitys (AA) in 3 proteins; Carbohydrate-Binding Modules (CBM) in 20 proteins

GH1
  BwiPL1_11960 [BCA32814.1]
GH4
  BwiPL1_25990 [BCA34217.1]
GH5
  BwiPL1_09540 [BCA32572.1]
GH8
  BwiPL1_00850 [BCA31703.1]
GH13
  BwiPL1_32280 [BCA34846.1]
  BwiPL1_39460 [BCA35564.1]
  BwiPL1_09060 [BCA32524.1]
  BwiPL1_34280 [BCA35046.1]
  BwiPL1_14520 [BCA33070.1]
GH18
  BwiPL1_11630 [BCA32781.1]
GH18+CBM2
  BwiPL1_32420 [BCA34860.1]
GH18+CBM5
  BwiPL1_54450 [BCA37063.1]
GH18+CE4+GT2
  BwiPL1_08530 [BCA32471.1]
GH23
  BwiPL1_53500 (YddH) [BCA36968.1]
  BwiPL1_44460 [BCA36064.1]
  BwiPL1_55830 [BCA37201.1]
  BwiPL1_51530 [BCA36771.1]
GH25
  BwiPL1_57200 [BCA37338.1]
  BwiPL1_02290 [BCA31847.1]
  BwiPL1_11220 [BCA32740.1]
  BwiPL1_00560 (fragment) [BCA31674.1]
  BwiPL1_00190 [BCA31637.1]
  BwiPL1_49750 [BCA36593.1]
GH73
  BwiPL1_36600 [BCA35278.1]
  BwiPL1_51570 [BCA36775.1]
GH113
  BwiPL1_06800 [BCA32298.1]
GH126
  BwiPL1_26110 [BCA34229.1]
GH170
  BwiPL1_36080 [BCA35226.1]
  BwiPL1_35730 [BCA35191.1]
  BwiPL1_35790 [BCA35197.1]
GHnc
  BwiPL1_46710 [BCA36289.1]
GT1
  BwiPL1_02040 [BCA31822.1]
  BwiPL1_00400 [BCA31658.1]
  BwiPL1_47700 [BCA36388.1]
GT2
  BwiPL1_39950 [BCA35613.1]
  BwiPL1_49350 [BCA36553.1]
  BwiPL1_26290 [BCA34247.1]
  BwiPL1_39990 [BCA35617.1]
  BwiPL1_08560 [BCA32474.1]
  BwiPL1_28260 [BCA34444.1]
  BwiPL1_43750 [BCA35993.1]
  BwiPL1_28290 [BCA34447.1]
GT2+GT2
  BwiPL1_04220 [BCA32040.1]
  BwiPL1_33010 [BCA34919.1]
  BwiPL1_33040 [BCA34922.1]
  BwiPL1_04250 [BCA32043.1]
  BwiPL1_46450 [BCA36263.1]
  BwiPL1_04260 [BCA32044.1]
GT4
  BwiPL1_26670 [BCA34285.1]
  BwiPL1_26620 [BCA34280.1]
  BwiPL1_43760 [BCA35994.1]
  BwiPL1_28200 [BCA34438.1]
  BwiPL1_22000 [BCA33818.1]
  BwiPL1_26630 [BCA34281.1]
  BwiPL1_43220 [BCA35940.1]
GT4+GT2
  BwiPL1_31330 [BCA34751.1]
GT5
  BwiPL1_23090 (GlgA) [BCA33927.1]
GT26
  BwiPL1_28190 [BCA34437.1]
  BwiPL1_02790 [BCA31897.1]
GT28
  BwiPL1_11850 (Murg3) [BCA32803.1]
  BwiPL1_33080 (UgtP) [BCA34926.1]
  BwiPL1_13460 (Murg1) [BCA32964.1]
  BwiPL1_16820 (Murg2) [BCA33300.1]
GT35
  BwiPL1_23080 [BCA33926.1]
GT51
  BwiPL1_49880 [BCA36606.1]
  BwiPL1_42420 [BCA35860.1]
  BwiPL1_54970 [BCA37115.1]
  BwiPL1_43370 [BCA35955.1]
  BwiPL1_27750 [BCA34393.1]
  BwiPL1_33380 [BCA34956.1]
  BwiPL1_38630 [BCA35481.1]
GT102
  BwiPL1_49360 [BCA36554.1]
GT119
  BwiPL1_13470 [BCA32965.1]
  BwiPL1_13840 [BCA33002.1]
  BwiPL1_51830 [BCA36801.1]
  BwiPL1_55820 [BCA37200.1]
  BwiPL1_15950 [BCA33213.1]
  BwiPL1_39940 [BCA35612.1]
GT121
  BwiPL1_43740 [BCA35992.1]
GT122
  BwiPL1_26610 [BCA34279.1]
GTnc+GTnc
  BwiPL1_09410 [BCA32559.1]
CE4
  BwiPL1_51600 [BCA36778.1]
  BwiPL1_46760 [BCA36294.1]
  BwiPL1_12430 [BCA32861.1]
  BwiPL1_46630 [BCA36281.1]
  BwiPL1_10560 [BCA32674.1]
  BwiPL1_32820 [BCA34900.1]
  BwiPL1_30280 [BCA34646.1]
  BwiPL1_25940 [BCA34212.1]
  BwiPL1_05940 [BCA32212.1]
  BwiPL1_03510 [BCA31969.1]
CE9
  BwiPL1_14930 [BCA33111.1]
CE14
  BwiPL1_43210 (Bshb1) [BCA35939.1]
AA10
  BwiPL1_02340 [BCA31852.1]
AA10+CBM5
  BwiPL1_09340 [BCA32552.1]
  BwiPL1_02030 [BCA31821.1]
CBM5
  BwiPL1_54880 [BCA37106.1]
  BwiPL1_09530 [BCA32571.1]
CBM32
  BwiPL1_06310 [BCA32249.1]
CBM34+GH13
  BwiPL1_14510 [BCA33069.1]
CBM41+CBM48+GH13
  BwiPL1_01410 [BCA31759.1]
CBM48+GH13
  BwiPL1_23120 (GlgB) [BCA33930.1]
CBM50
  BwiPL1_42730 [BCA35891.1]
  BwiPL1_42660 [BCA35884.1]
  BwiPL1_18870 [BCA33505.1]
  BwiPL1_18540 [BCA33472.1]
CBM50+CBM50
  BwiPL1_11990 (Cwlj_1) [BCA32817.1]
CBM50+CBM50+GH18
  BwiPL1_10450 [BCA32663.1]
CBM68+CBM48+GH13
  BwiPL1_21430 (AmyX) [BCA33761.1]
CBM92
  BwiPL1_09510 [BCA32569.1]

This is Bacillus wiedmannii PL1.